Glycerophospholipid metabolism in Sporosarcina pasteurii

Class: Membrane lipid metabolism. Proteins placed by automatic annotation (unreviewed entries).

Member: glycerol-3-phosphate dehydrogenase [NAD(P)(+)] (EC 1.1.1.94); glycerol-3-phosphate dehydrogenase (NAD(+)) (EC 1.1.1.8). Genes: gpsA (NCTC4822_01277, A0A380BKN3)
  sn-glycerol 3-phosphate + NAD(+) = dihydroxyacetone phosphate + NADH + H(+) [RHEA:11092]
  sn-glycerol 3-phosphate + NADP(+) = dihydroxyacetone phosphate + NADPH + H(+) [RHEA:11096]
Member: heptaprenylglyceryl phosphate synthase (EC 2.5.1.n9). Genes: pcrB (NCTC4822_02832, A0A380CBP9)
  sn-glycerol 1-phosphate + all-trans-heptaprenyl diphosphate = 3-heptaprenyl-sn-glycero-1-phosphate + diphosphate [RHEA:33495]
